Target: ZNF366
Organism: Homo sapiens
Evidence: text mining, prediction, high-throughput screens or automatic expansion of pathway diagrams; not curated as such by hand
Identifier: Q8N895
Protein name: Zinc finger protein 366

Text-mined or predicted regulation:
1. Transcription factors without a cited paper, each regulates transcription of ZNF366: CEBPA, CTCF, EGR1, ESR1, FOS, FOXA1, GATA3, MITF, PRDM14, STAT1, TFAP2C [PAZAR, DoRothEA confidence D]; GATA2 [ARACNe-GTEx, PAZAR, DoRothEA confidence D]